Siroheme biosynthesis in Altericroceibacterium spongiae

Class: Porphyrin-containing compound metabolism. Proteins placed by automatic annotation (unreviewed entries).

Sub-pathway: sirohydrochlorin from precorrin-2
Step 1 of 1: precorrin-2 dehydrogenase (EC 1.3.1.76). Genes: D6851_08450 (A0A420EJY9)
  precorrin-2 + NAD(+) = sirohydrochlorin + NADH + 2 H(+) [RHEA:15613]

Not placed at a step:
Other members. Genes: cobA (D6851_10055, A0A420EKV8)
